Hydrogen sulfide biosynthesis in Herpetosiphon aurantiacus DSM 785

Class: Sulfur metabolism. Proteins placed by automatic annotation (unreviewed entries).

Sub-pathway: sulfite from sulfate
Step 1 of 3: sulfate adenylyltransferase (EC 2.7.7.4). Genes: sat (Haur_1748, A9B6T2)
  sulfate + ATP + H(+) = adenosine 5'-phosphosulfate + diphosphate [RHEA:18133]
Step 2 of 3: adenylyl-sulfate kinase (EC 2.7.1.25). Genes: cysC (Haur_1747, A9B6T1)
  adenosine 5'-phosphosulfate + ATP = 3'-phosphoadenylyl sulfate + ADP + H(+) [RHEA:24152]
